Organism: Corvus brachyrhynchos. Proteins placed by automatic annotation (unreviewed entries).

Sub-pathway: GDP-L-fucose from GDP-alpha-D-mannose
Step 1 of 2: GDP-mannose 4,6-dehydratase (EC 4.2.1.47). Genes: N302_06291 (A0A091EV14)
  GDP-alpha-D-mannose = GDP-4-dehydro-alpha-D-rhamnose + H2O [RHEA:23820]

Pathway: GDP-L-fucose biosynthesis via de novo pathway (nucleotide-sugar biosynthesis) in Corvus brachyrhynchos.
